Ubiquinone biosynthesis in Neorickettsia sennetsu Miyayama

Genome GCF_000013165.1 (Alphaproteobacteria); 5 of 9 orthologous groups present.

- UbiA, 4-hydroxybenzoate polyprenyltransferase (COG0382; EC 2.5.1.39): NSE_RS03275 (WP_011452185.1, 280 aa)
- UbiH, 2-polyprenyl-6-methoxyphenol hydroxylase (COG0654; EC 1.14.13.240): NSE_RS01555 (WP_011451779.1, 377 aa)
- AarF, Probable protein kinase of UbiI (COG0661): NSE_RS02585 (WP_011452021.1, 458 aa)
- UbiG, 2-polyprenyl-6-hydroxyphenol methylase (COG2227; EC 2.1.1.222): NSE_RS02555 (WP_011452013.1, 230 aa)
- COQ7, Demethoxyubiquinone hydroxylase (COG2941; EC 1.14.99.60): NSE_RS01405 (WP_011451734.1, 175 aa)
Not found in this genome: UbiC (COG3161), UbiD (COG0043), UbiX (COG0163), COQ4 (COG5031)
